Pyridoxine 5'-phosphate biosynthesis in Ideonella dechloratans

Class: Cofactor biosynthesis. Proteins placed by automatic annotation (unreviewed entries).

Sub-pathway: pyridoxine 5'-phosphate from D-erythrose 4-phosphate
Step 3 of 5: phosphoserine transaminase (EC 2.6.1.52). Genes: serC (F7Q92_07620, A0A643FGG1)
  O-phospho-L-serine + 2-oxoglutarate = 3-phosphooxypyruvate + L-glutamate [RHEA:14329]
  4-(phosphooxy)-L-threonine + 2-oxoglutarate = (R)-3-hydroxy-2-oxo-4-phosphooxybutanoate + L-glutamate [RHEA:16573]
Step 5 of 5: pyridoxine 5'-phosphate synthase (EC 2.6.99.2). Genes: pdxJ (F7Q92_06990, A0A643FEG0)
  3-amino-2-oxopropyl phosphate + 1-deoxy-D-xylulose 5-phosphate = pyridoxine 5'-phosphate + phosphate + 2 H2O + H(+) [RHEA:15265]
